Myo-inositol degradation into D-glucuronate in Trametes pubescens

Class: Polyol metabolism. Proteins placed by automatic annotation (unreviewed entries).

Sub-pathway: D-glucuronate from myo-inositol
Step 1 of 1: inositol oxygenase (EC 1.13.99.1). Genes: TRAPUB_1123 (A0A1M2VKB6)
  myo-inositol + O2 = D-glucuronate + H2O + H(+) [RHEA:23696]
